Pathway: Carbon fixation in photosynthetic organisms - Yersinia entomophaga
KEGG pathway yeg00710
Organism: Yersinia entomophaga (Prokaryotes > Bacteria > Enterobacteria > Yersinia)
Genes are placed on KEGG's reference pathway by orthology. The organism may not use every step.
Class: Metabolism > Energy metabolism

[CAM (Crassulacean acid metabolism), dark (module M00168, complete in this genome)]
(1) Phosphoenolpyruvate + CO2 => Oxaloacetate. Orthophosphate + Oxaloacetate <=> H2O + Phosphoenolpyruvate + CO2 (R00345, EC 4.1.1.31). Catalysed by phosphoenolpyruvate carboxylase: PL78_07775.
(2) Oxaloacetate => (S)-Malate. (S)-Malate + NAD+ <=> Oxaloacetate + NADH + H+ (R00342, EC 1.1.1.37). Catalysed by malate dehydrogenase: PL78_12985.

[Reductive pentose phosphate cycle (Calvin cycle) (module M00165, partly present)]
(1) CO2 + D-Ribulose 1,5-bisphosphate => 3-Phospho-D-glycerate. Reaction R00024. No gene is listed for this step.
(2) 3-Phospho-D-glycerate => 3-Phospho-D-glyceroyl phosphate. ATP + 3-Phospho-D-glycerate <=> ADP + 3-Phospho-D-glyceroyl phosphate (R01512, EC 2.7.2.3). Catalysed by phosphoglycerate kinase: PL78_09350.
(3) 3-Phospho-D-glyceroyl phosphate => D-Glyceraldehyde 3-phosphate. D-Glyceraldehyde 3-phosphate + Orthophosphate + NAD+ <=> 3-Phospho-D-glyceroyl phosphate + NADH + H+ (R01061, EC 1.2.1.12). Catalysed by glyceraldehyde 3-phosphate dehydrogenase (phosphorylating): PL78_04700.
(4) D-Glyceraldehyde 3-phosphate <=> Glycerone phosphate (R01015, EC 5.3.1.1). Catalysed by triosephosphate isomerase (TIM): PL78_07880.
(5) D-Glyceraldehyde 3-phosphate + Glycerone phosphate => D-Fructose 1,6-bisphosphate. D-Fructose 1,6-bisphosphate <=> Glycerone phosphate + D-Glyceraldehyde 3-phosphate (R01068, EC 4.1.2.13). Catalysed by fructose-bisphosphate aldolase, class II: PL78_09345.
(6) D-Fructose 1,6-bisphosphate => D-Fructose 6-phosphate. D-Fructose 1,6-bisphosphate + H2O <=> D-Fructose 6-phosphate + Orthophosphate (R00762, EC 3.1.3.11). Catalysed by fructose-1,6-bisphosphatase II: PL78_07855; fructose-1,6-bisphosphatase I: PL78_12960.
(7) D-Fructose 6-phosphate + D-Glyceraldehyde 3-phosphate <=> D-Erythrose 4-phosphate + D-Xylulose 5-phosphate (R01067, EC 2.2.1.1). Catalysed by transketolase: PL78_09365.
(8) D-Erythrose 4-phosphate + Glycerone phosphate => Sedoheptulose 1,7-bisphosphate. Sedoheptulose 1,7-bisphosphate <=> Glycerone phosphate + D-Erythrose 4-phosphate (R01829, EC 4.1.2.13). Catalysed by fructose-bisphosphate aldolase, class II: PL78_09345.
(9) From the product of step 7: D-Erythrose 4-phosphate + D-Fructose 6-phosphate => Sedoheptulose 7-phosphate + D-Glyceraldehyde 3-phosphate. Sedoheptulose 7-phosphate + D-Glyceraldehyde 3-phosphate <=> D-Erythrose 4-phosphate + D-Fructose 6-phosphate (R08575, EC 2.2.1.2). Catalysed by transaldolase: PL78_13695.
(10) From the product of step 8: Sedoheptulose 1,7-bisphosphate => Sedoheptulose 7-phosphate. Reaction R01845. No gene is listed for this step.
(11) Sedoheptulose 7-phosphate + D-Glyceraldehyde 3-phosphate <=> D-Ribose 5-phosphate + D-Xylulose 5-phosphate (R01641, EC 2.2.1.1). Catalysed by transketolase: PL78_09365.
(12) D-Ribose 5-phosphate <=> D-Ribulose 5-phosphate (R01056, EC 5.3.1.6). Catalysed by ribose 5-phosphate isomerase A: PL78_09120.
(13) From the product of step 11: D-Xylulose 5-phosphate => D-Ribulose 5-phosphate. D-Ribulose 5-phosphate <=> D-Xylulose 5-phosphate (R01529, EC 5.1.3.1). Catalysed by ribulose-phosphate 3-epimerase: PL78_11590.
(14) D-Ribulose 5-phosphate => D-Ribulose 1,5-bisphosphate. ATP + D-Ribulose 5-phosphate <=> ADP + D-Ribulose 1,5-bisphosphate (R01523, EC 2.7.1.19). Catalysed by phosphoribulokinase: PL78_11470.

[Further reactions]
  Oxaloacetate => Phosphoenolpyruvate. ATP + Oxaloacetate <=> ADP + Phosphoenolpyruvate + CO2 (R00341, EC 4.1.1.49). Catalysed by phosphoenolpyruvate carboxykinase (ATP): PL78_11670.
  (S)-Malate <=> Pyruvate + CO2. (S)-Malate + NADP+ <=> Pyruvate + CO2 + NADPH + H+ (R00216, EC 1.1.1.40). Catalysed by malate dehydrogenase (oxaloacetate-decarboxylating)(NADP+): PL78_15885.

[Modules complete in this genome]
  CAM (Crassulacean acid metabolism), dark (M00168)
